Organism: Thermocatellispora tengchongensis. Proteins placed by automatic annotation (unreviewed entries).

Sub-pathway: L-alanine and anthranilate from L-kynurenine
Step 1 of 1: kynureninase (EC 3.7.1.3). Genes: kynU (HNP84_006649, A0A840PIG1)
  L-kynurenine + H2O = anthranilate + L-alanine + H(+) [RHEA:16813]
  3-hydroxy-L-kynurenine + H2O = 3-hydroxyanthranilate + L-alanine + H(+) [RHEA:25143]

Pathway: L-kynurenine degradation (amino-acid degradation) in Thermocatellispora tengchongensis.
